GDP-L-fucose biosynthesis via de novo pathway in Methyloceanibacter caenitepidi

Class: Nucleotide-sugar biosynthesis. Proteins placed by automatic annotation (unreviewed entries).

Sub-pathway: GDP-L-fucose from GDP-alpha-D-mannose
Step 2 of 2: GDP-L-fucose synthase (EC 1.1.1.271). Genes: fcl (GL4_0259, A0A0A8K161)
  GDP-beta-L-fucose + NADP(+) = GDP-4-dehydro-alpha-D-rhamnose + NADPH + H(+) [RHEA:18885]
